# Gorai.009G289000 targets (part 2 of 2)

Organism: Gossypium raimondii
Source: PlantRegMap
Method: promoter scan with the factor's binding motif, no further support

Genes with the motif in their promoter, continued:
Gorai.007G316700, Gorai.007G320800, Gorai.007G321700, Gorai.007G322000, Gorai.007G322900, Gorai.007G324100, Gorai.007G326100, Gorai.007G328100, Gorai.007G328300, Gorai.007G328700, Gorai.007G329200, Gorai.007G335200, Gorai.007G336300, Gorai.007G336400, Gorai.007G346100, Gorai.007G352400, Gorai.007G357100, Gorai.007G364100, Gorai.007G364300, Gorai.007G364700, Gorai.007G369800, Gorai.007G373800, Gorai.007G376300, Gorai.008G000300, Gorai.008G002800,
Gorai.008G003800, Gorai.008G004000, Gorai.008G004400, Gorai.008G005400, Gorai.008G006400, Gorai.008G007400, Gorai.008G013800, Gorai.008G022200, Gorai.008G022800, Gorai.008G024500, Gorai.008G025400, Gorai.008G026200, Gorai.008G028400, Gorai.008G028800, Gorai.008G028900, Gorai.008G029100, Gorai.008G029800, Gorai.008G032600, Gorai.008G033600, Gorai.008G037200, Gorai.008G040900, Gorai.008G044900, Gorai.008G047600, Gorai.008G048900, Gorai.008G049200,
Gorai.008G049700, Gorai.008G050900, Gorai.008G051200, Gorai.008G053500, Gorai.008G057200, Gorai.008G059900, Gorai.008G062900, Gorai.008G073900, Gorai.008G074300, Gorai.008G076500, Gorai.008G079100, Gorai.008G079800, Gorai.008G079900, Gorai.008G080100, Gorai.008G083100, Gorai.008G084500, Gorai.008G084600, Gorai.008G087100, Gorai.008G089700, Gorai.008G090400, Gorai.008G093000, Gorai.008G098600, Gorai.008G101300, Gorai.008G101700, Gorai.008G104600,
Gorai.008G105000, Gorai.008G105100, Gorai.008G107900, Gorai.008G109100, Gorai.008G109200, Gorai.008G109300, Gorai.008G110500, Gorai.008G111100, Gorai.008G112400, Gorai.008G113600, Gorai.008G113900, Gorai.008G120800, Gorai.008G121100, Gorai.008G121200, Gorai.008G127900, Gorai.008G128900, Gorai.008G129500, Gorai.008G130300, Gorai.008G133100, Gorai.008G135000, Gorai.008G136000, Gorai.008G136600, Gorai.008G136800, Gorai.008G142900, Gorai.008G145400,
Gorai.008G148200, Gorai.008G148800, Gorai.008G149600, Gorai.008G150000, Gorai.008G150500, Gorai.008G151100, Gorai.008G151200, Gorai.008G152300, Gorai.008G152900, Gorai.008G154100, Gorai.008G160000, Gorai.008G165400, Gorai.008G166600, Gorai.008G169200, Gorai.008G174500, Gorai.008G175300, Gorai.008G176800, Gorai.008G178300, Gorai.008G178500, Gorai.008G178700, Gorai.008G179000, Gorai.008G182300, Gorai.008G184600, Gorai.008G185900, Gorai.008G191600,
Gorai.008G192000, Gorai.008G193000, Gorai.008G194600, Gorai.008G194700, Gorai.008G198000, Gorai.008G203200, Gorai.008G205900, Gorai.008G206200, Gorai.008G207100, Gorai.008G213200, Gorai.008G214500, Gorai.008G215300, Gorai.008G216700, Gorai.008G219500, Gorai.008G220600, Gorai.008G220800, Gorai.008G221900, Gorai.008G223200, Gorai.008G223300, Gorai.008G224200, Gorai.008G224300, Gorai.008G226700, Gorai.008G227800, Gorai.008G228000, Gorai.008G232000,
Gorai.008G232200, Gorai.008G239000, Gorai.008G239400, Gorai.008G241500, Gorai.008G242700, Gorai.008G242800, Gorai.008G248200, Gorai.008G248700, Gorai.008G250200, Gorai.008G252100, Gorai.008G252200, Gorai.008G258400, Gorai.008G262500, Gorai.008G262900, Gorai.008G265100, Gorai.008G265400, Gorai.008G269600, Gorai.008G269800, Gorai.008G270500, Gorai.008G270600, Gorai.008G271300, Gorai.008G271700, Gorai.008G272500, Gorai.008G280500, Gorai.008G280800,
Gorai.008G281700, Gorai.008G282600, Gorai.008G286400, Gorai.008G289600, Gorai.008G293200, Gorai.008G297700, Gorai.008G297800, Gorai.008G298700, Gorai.008G299000, Gorai.009G002200, Gorai.009G002900, Gorai.009G015100, Gorai.009G016000, Gorai.009G017400, Gorai.009G020400, Gorai.009G021800, Gorai.009G022200, Gorai.009G022800, Gorai.009G024500, Gorai.009G025100, Gorai.009G026200, Gorai.009G028000, Gorai.009G028600, Gorai.009G028900, Gorai.009G033500,
Gorai.009G034800, Gorai.009G034900, Gorai.009G037100, Gorai.009G037800, Gorai.009G037900, Gorai.009G041500, Gorai.009G042700, Gorai.009G043300, Gorai.009G044000, Gorai.009G044400, Gorai.009G047100, Gorai.009G047200, Gorai.009G047900, Gorai.009G050100, Gorai.009G052800, Gorai.009G053100, Gorai.009G054900, Gorai.009G057100, Gorai.009G057300, Gorai.009G057600, Gorai.009G059000, Gorai.009G059700, Gorai.009G060200, Gorai.009G060600, Gorai.009G061500,
Gorai.009G063100, Gorai.009G063200, Gorai.009G064300, Gorai.009G064500, Gorai.009G065300, Gorai.009G065800, Gorai.009G065900, Gorai.009G066100, Gorai.009G068900, Gorai.009G071900, Gorai.009G072200, Gorai.009G074400, Gorai.009G077900, Gorai.009G079400, Gorai.009G080400, Gorai.009G087600, Gorai.009G088800, Gorai.009G090900, Gorai.009G091300, Gorai.009G092400, Gorai.009G093700, Gorai.009G094000, Gorai.009G096000, Gorai.009G100500, Gorai.009G101600,
Gorai.009G102900, Gorai.009G103000, Gorai.009G107200, Gorai.009G107900, Gorai.009G110000, Gorai.009G110300, Gorai.009G110600, Gorai.009G111900, Gorai.009G114800, Gorai.009G117700, Gorai.009G117900, Gorai.009G119200, Gorai.009G121000, Gorai.009G123000, Gorai.009G123800, Gorai.009G123900, Gorai.009G124200, Gorai.009G125400, Gorai.009G126400, Gorai.009G127700, Gorai.009G127900, Gorai.009G128000, Gorai.009G128500, Gorai.009G129800, Gorai.009G131400,
Gorai.009G131500, Gorai.009G132600, Gorai.009G136500, Gorai.009G136700, Gorai.009G138600, Gorai.009G142200, Gorai.009G142500, Gorai.009G143100, Gorai.009G144500, Gorai.009G146000, Gorai.009G148700, Gorai.009G152700, Gorai.009G153500, Gorai.009G153900, Gorai.009G158300, Gorai.009G160200, Gorai.009G160300, Gorai.009G161800, Gorai.009G162400, Gorai.009G164600, Gorai.009G165200, Gorai.009G167500, Gorai.009G169500, Gorai.009G170100, Gorai.009G170700,
Gorai.009G171500, Gorai.009G172000, Gorai.009G172300, Gorai.009G180900, Gorai.009G182000, Gorai.009G183300, Gorai.009G183500, Gorai.009G184100, Gorai.009G189500, Gorai.009G191900, Gorai.009G192800, Gorai.009G193400, Gorai.009G196300, Gorai.009G198300, Gorai.009G199100, Gorai.009G199800, Gorai.009G201300, Gorai.009G201700, Gorai.009G202900, Gorai.009G204600, Gorai.009G207900, Gorai.009G209400, Gorai.009G211100, Gorai.009G214300, Gorai.009G214800,
Gorai.009G216400, Gorai.009G220100, Gorai.009G223300, Gorai.009G224300, Gorai.009G224400, Gorai.009G225400, Gorai.009G225600, Gorai.009G227600, Gorai.009G227900, Gorai.009G229900, Gorai.009G230500, Gorai.009G230700, Gorai.009G231600, Gorai.009G231700, Gorai.009G235200, Gorai.009G238900, Gorai.009G239200, Gorai.009G242300, Gorai.009G243200, Gorai.009G245700, Gorai.009G246100, Gorai.009G246300, Gorai.009G248200, Gorai.009G248300, Gorai.009G249900,
Gorai.009G252500, Gorai.009G252600, Gorai.009G255100, Gorai.009G258400, Gorai.009G261700, Gorai.009G263700, Gorai.009G268300, Gorai.009G270200, Gorai.009G271000, Gorai.009G272500, Gorai.009G276100, Gorai.009G277700, Gorai.009G278000, Gorai.009G278500, Gorai.009G278600, Gorai.009G280300, Gorai.009G280400, Gorai.009G282100, Gorai.009G285100, Gorai.009G286500, Gorai.009G288200, Gorai.009G288400, Gorai.009G289000, Gorai.009G293700, Gorai.009G294300,
Gorai.009G294400, Gorai.009G295000, Gorai.009G295600, Gorai.009G296300, Gorai.009G298100, Gorai.009G302400, Gorai.009G303000, Gorai.009G307500, Gorai.009G308500, Gorai.009G308800, Gorai.009G317700, Gorai.009G321000, Gorai.009G322300, Gorai.009G322600, Gorai.009G324300, Gorai.009G326800, Gorai.009G328800, Gorai.009G334100, Gorai.009G335900, Gorai.009G336800, Gorai.009G338600, Gorai.009G339000, Gorai.009G340800, Gorai.009G341800, Gorai.009G341900,
Gorai.009G343100, Gorai.009G344000, Gorai.009G348100, Gorai.009G348300, Gorai.009G348500, Gorai.009G348600, Gorai.009G348800, Gorai.009G350400, Gorai.009G351900, Gorai.009G352700, Gorai.009G353300, Gorai.009G354100, Gorai.009G366700, Gorai.009G367900, Gorai.009G375700, Gorai.009G376100, Gorai.009G388200, Gorai.009G388400, Gorai.009G388600, Gorai.009G388700, Gorai.009G388900, Gorai.009G389300, Gorai.009G391900, Gorai.009G395300, Gorai.009G397000,
Gorai.009G402500, Gorai.009G403200, Gorai.009G403800, Gorai.009G405400, Gorai.009G405900, Gorai.009G406400, Gorai.009G411100, Gorai.009G411300, Gorai.009G413800, Gorai.009G417600, Gorai.009G417800, Gorai.009G417900, Gorai.009G418100, Gorai.009G421400, Gorai.009G424300, Gorai.009G427400, Gorai.009G428600, Gorai.009G433100, Gorai.009G433600, Gorai.009G434500, Gorai.009G434600, Gorai.009G442200, Gorai.009G448400, Gorai.009G450100, Gorai.009G450200,
Gorai.009G450600, Gorai.009G450900, Gorai.010G002800, Gorai.010G008600, Gorai.010G018200, Gorai.010G020000, Gorai.010G022100, Gorai.010G026900, Gorai.010G030000, Gorai.010G030900, Gorai.010G031300, Gorai.010G033300, Gorai.010G037300, Gorai.010G040400, Gorai.010G040600, Gorai.010G041000, Gorai.010G043300, Gorai.010G045200, Gorai.010G045600, Gorai.010G046900, Gorai.010G047300, Gorai.010G048300, Gorai.010G049400, Gorai.010G051100, Gorai.010G053400,
Gorai.010G056000, Gorai.010G060500, Gorai.010G061900, Gorai.010G067000, Gorai.010G070000, Gorai.010G070500, Gorai.010G070900, Gorai.010G074100, Gorai.010G076100, Gorai.010G076700, Gorai.010G077100, Gorai.010G077200, Gorai.010G082300, Gorai.010G086200, Gorai.010G087600, Gorai.010G088100, Gorai.010G090800, Gorai.010G091700, Gorai.010G091800, Gorai.010G092500, Gorai.010G093400, Gorai.010G094200, Gorai.010G094700, Gorai.010G095300, Gorai.010G096100,
Gorai.010G097100, Gorai.010G099500, Gorai.010G100800, Gorai.010G101000, Gorai.010G103000, Gorai.010G103400, Gorai.010G104600, Gorai.010G107500, Gorai.010G108200, Gorai.010G108300, Gorai.010G109600, Gorai.010G111000, Gorai.010G111500, Gorai.010G116300, Gorai.010G116500, Gorai.010G121500, Gorai.010G122600, Gorai.010G123000, Gorai.010G123700, Gorai.010G124800, Gorai.010G126900, Gorai.010G127200, Gorai.010G132000, Gorai.010G133800, Gorai.010G134400,
Gorai.010G134500, Gorai.010G136800, Gorai.010G136900, Gorai.010G140700, Gorai.010G141100, Gorai.010G142200, Gorai.010G145400, Gorai.010G150800, Gorai.010G150900, Gorai.010G153500, Gorai.010G159300, Gorai.010G160100, Gorai.010G163500, Gorai.010G164000, Gorai.010G164600, Gorai.010G166400, Gorai.010G166500, Gorai.010G168400, Gorai.010G168900, Gorai.010G172300, Gorai.010G173600, Gorai.010G177900, Gorai.010G178200, Gorai.010G179600, Gorai.010G179900,
Gorai.010G182400, Gorai.010G182500, Gorai.010G183100, Gorai.010G183900, Gorai.010G184500, Gorai.010G189500, Gorai.010G189600, Gorai.010G194500, Gorai.010G195100, Gorai.010G197900, Gorai.010G199500, Gorai.010G201900, Gorai.010G202100, Gorai.010G203700, Gorai.010G203900, Gorai.010G204900, Gorai.010G210800, Gorai.010G214700, Gorai.010G217000, Gorai.010G217700, Gorai.010G218200, Gorai.010G231600, Gorai.010G240500, Gorai.010G241800, Gorai.010G243600,
Gorai.010G252600, Gorai.010G256600, Gorai.011G001000, Gorai.011G002000, Gorai.011G005100, Gorai.011G013800, Gorai.011G016600, Gorai.011G018700, Gorai.011G019500, Gorai.011G022100, Gorai.011G023600, Gorai.011G028000, Gorai.011G028200, Gorai.011G028300, Gorai.011G032500, Gorai.011G035200, Gorai.011G037000, Gorai.011G037600, Gorai.011G042000, Gorai.011G043200, Gorai.011G043500, Gorai.011G045300, Gorai.011G045700, Gorai.011G046200, Gorai.011G048000,
Gorai.011G048100, Gorai.011G050200, Gorai.011G050800, Gorai.011G052700, Gorai.011G053600, Gorai.011G056700, Gorai.011G056800, Gorai.011G059500, Gorai.011G060200, Gorai.011G063700, Gorai.011G064600, Gorai.011G069500, Gorai.011G071000, Gorai.011G071400, Gorai.011G072700, Gorai.011G076500, Gorai.011G081000, Gorai.011G087700, Gorai.011G089600, Gorai.011G090500, Gorai.011G091600, Gorai.011G092000, Gorai.011G092700, Gorai.011G094200, Gorai.011G095600,
Gorai.011G095700, Gorai.011G098500, Gorai.011G101600, Gorai.011G112700, Gorai.011G113600, Gorai.011G114700, Gorai.011G116300, Gorai.011G117800, Gorai.011G119300, Gorai.011G119900, Gorai.011G121700, Gorai.011G124100, Gorai.011G125800, Gorai.011G126900, Gorai.011G129000, Gorai.011G130100, Gorai.011G131100, Gorai.011G131400, Gorai.011G132500, Gorai.011G132900, Gorai.011G133000, Gorai.011G134300, Gorai.011G136100, Gorai.011G138200, Gorai.011G138300,
Gorai.011G138600, Gorai.011G141600, Gorai.011G145600, Gorai.011G146800, Gorai.011G149500, Gorai.011G150300, Gorai.011G153100, Gorai.011G153700, Gorai.011G161000, Gorai.011G161100, Gorai.011G161400, Gorai.011G162200, Gorai.011G165400, Gorai.011G171000, Gorai.011G172900, Gorai.011G173400, Gorai.011G174200, Gorai.011G175500, Gorai.011G177600, Gorai.011G180600, Gorai.011G182400, Gorai.011G185200, Gorai.011G187100, Gorai.011G187500, Gorai.011G188400,
Gorai.011G189500, Gorai.011G192300, Gorai.011G192700, Gorai.011G198000, Gorai.011G199500, Gorai.011G200000, Gorai.011G200700, Gorai.011G201900, Gorai.011G207400, Gorai.011G209800, Gorai.011G212700, Gorai.011G213400, Gorai.011G216200, Gorai.011G220500, Gorai.011G222100, Gorai.011G222600, Gorai.011G224700, Gorai.011G224800, Gorai.011G225800, Gorai.011G227900, Gorai.011G229800, Gorai.011G233900, Gorai.011G234300, Gorai.011G239900, Gorai.011G240000,
Gorai.011G242500, Gorai.011G245200, Gorai.011G245400, Gorai.011G246400, Gorai.011G249000, Gorai.011G253100, Gorai.011G261700, Gorai.011G262000, Gorai.011G264000, Gorai.011G270700, Gorai.011G278500, Gorai.011G280600, Gorai.011G281000, Gorai.011G284100, Gorai.011G286400, Gorai.011G288600, Gorai.011G289700, Gorai.011G292600, Gorai.011G294400, Gorai.012G001000, Gorai.012G003400, Gorai.012G003500, Gorai.012G004200, Gorai.012G004400, Gorai.012G005300,
Gorai.012G016900, Gorai.012G019100, Gorai.012G020700, Gorai.012G021800, Gorai.012G023200, Gorai.012G023400, Gorai.012G025200, Gorai.012G026400, Gorai.012G028500, Gorai.012G034000, Gorai.012G035300, Gorai.012G037900, Gorai.012G044900, Gorai.012G045500, Gorai.012G060000, Gorai.012G061500, Gorai.012G063300, Gorai.012G063700, Gorai.012G064300, Gorai.012G065300, Gorai.012G065400, Gorai.012G066000, Gorai.012G068400, Gorai.012G071500, Gorai.012G071700,
Gorai.012G072200, Gorai.012G080600, Gorai.012G083100, Gorai.012G083700, Gorai.012G087500, Gorai.012G087800, Gorai.012G090100, Gorai.012G090300, Gorai.012G092500, Gorai.012G094000, Gorai.012G094100, Gorai.012G094200, Gorai.012G094800, Gorai.012G096400, Gorai.012G097400, Gorai.012G097900, Gorai.012G098500, Gorai.012G099200, Gorai.012G101000, Gorai.012G102600, Gorai.012G103800, Gorai.012G104000, Gorai.012G104400, Gorai.012G105100, Gorai.012G105200,
Gorai.012G107500, Gorai.012G107600, Gorai.012G109000, Gorai.012G110300, Gorai.012G110700, Gorai.012G125100, Gorai.012G138200, Gorai.012G138400, Gorai.012G142400, Gorai.012G151000, Gorai.012G155000, Gorai.012G155500, Gorai.012G156600, Gorai.012G161300, Gorai.012G163600, Gorai.012G164900, Gorai.012G165600, Gorai.012G166900, Gorai.012G167000, Gorai.012G169000, Gorai.012G171500, Gorai.012G173300, Gorai.012G178200, Gorai.012G179500, Gorai.012G181000,
Gorai.012G186400, Gorai.012G187200, Gorai.013G012200, Gorai.013G020000, Gorai.013G021200, Gorai.013G022100, Gorai.013G022700, Gorai.013G023200, Gorai.013G027100, Gorai.013G031600, Gorai.013G033200, Gorai.013G033600, Gorai.013G034100, Gorai.013G036600, Gorai.013G036800, Gorai.013G039700, Gorai.013G043500, Gorai.013G043900, Gorai.013G045000, Gorai.013G046000, Gorai.013G047100, Gorai.013G048400, Gorai.013G051000, Gorai.013G051300, Gorai.013G053500,
Gorai.013G059900, Gorai.013G061400, Gorai.013G062600, Gorai.013G064000, Gorai.013G065300, Gorai.013G069600, Gorai.013G070000, Gorai.013G074800, Gorai.013G076400, Gorai.013G076700, Gorai.013G077700, Gorai.013G078200, Gorai.013G078800, Gorai.013G079500, Gorai.013G079900, Gorai.013G082600, Gorai.013G084300, Gorai.013G086200, Gorai.013G087100, Gorai.013G092300, Gorai.013G092400, Gorai.013G094500, Gorai.013G098600, Gorai.013G098800, Gorai.013G099300,
Gorai.013G101300, Gorai.013G104200, Gorai.013G109600, Gorai.013G110500, Gorai.013G117300, Gorai.013G117700, Gorai.013G118900, Gorai.013G120100, Gorai.013G121300, Gorai.013G124500, Gorai.013G126000, Gorai.013G127900, Gorai.013G130100, Gorai.013G130800, Gorai.013G130900, Gorai.013G132000, Gorai.013G132300, Gorai.013G134000, Gorai.013G136900, Gorai.013G137900, Gorai.013G143800, Gorai.013G144000, Gorai.013G144100, Gorai.013G144200, Gorai.013G144800,
Gorai.013G146300, Gorai.013G150200, Gorai.013G150600, Gorai.013G151000, Gorai.013G152800, Gorai.013G154400, Gorai.013G156300, Gorai.013G157400, Gorai.013G157500, Gorai.013G159000, Gorai.013G159400, Gorai.013G161300, Gorai.013G163600, Gorai.013G166300, Gorai.013G167100, Gorai.013G168500, Gorai.013G172400, Gorai.013G173700, Gorai.013G177100, Gorai.013G177900, Gorai.013G178500, Gorai.013G179500, Gorai.013G182400, Gorai.013G189000, Gorai.013G194300,
Gorai.013G194900, Gorai.013G195400, Gorai.013G195500, Gorai.013G195600, Gorai.013G197100, Gorai.013G198700, Gorai.013G201400, Gorai.013G202900, Gorai.013G205700, Gorai.013G205900, Gorai.013G207700, Gorai.013G212700, Gorai.013G213100, Gorai.013G213600, Gorai.013G214000, Gorai.013G214700, Gorai.013G222300, Gorai.013G222900, Gorai.013G223300, Gorai.013G223400, Gorai.013G226300, Gorai.013G228900, Gorai.013G229800, Gorai.013G232900, Gorai.013G243600,
Gorai.013G244600, Gorai.013G245900, Gorai.013G253800, Gorai.013G258300, Gorai.013G260900, Gorai.013G264600, Gorai.013G265400, Gorai.013G268300, Gorai.013G269400, Gorai.013G269600, Gorai.013G270200, Gorai.013G270700, Gorai.013G270900, Gorai.N005300, Gorai.N010500, Gorai.N015700, Gorai.N020000, Gorai.N020500, Gorai.N021100, Gorai.N023500
